Fatty acid biosynthesis - Pseudomonas rhodesiae
KEGG pathway prx00061
Organism: Pseudomonas rhodesiae (Prokaryotes > Bacteria > other Gammaproteobacteria > Pseudomonas)
Projected from a reference pathway through KEGG orthologs, so not all of it need apply to this organism.
Class: Metabolism > Lipid metabolism

[Fatty acid biosynthesis, elongation (module M00083, complete in this genome)]
1) Acetyl-[acyl-carrier protein] + Malonyl-[acyl-carrier protein] => Acetoacetyl-[acp]. Acetyl-[acyl-carrier protein] + Malonyl-[acyl-carrier protein] <=> Acetoacetyl-[acp] + CO2 + Acyl-carrier protein (R04355, EC 2.3.1.179, 2.3.1.41). Catalysed by 3-oxoacyl-[acyl-carrier-protein] synthase I: HRH33_03055, fabB (HRH33_09955); 3-oxoacyl-[acyl-carrier-protein] synthase II: HRH33_03040, fabF (HRH33_11090), fabF (HRH33_20540).
2) Acetoacetyl-[acp] <=> (3R)-3-Hydroxybutanoyl-[acyl-carrier protein]. (3R)-3-Hydroxybutanoyl-[acyl-carrier protein] + NADP+ <=> Acetoacetyl-[acp] + NADPH + H+ (R04533, EC 1.1.1.100). Catalysed by 3-oxoacyl-[acyl-carrier protein] reductase: fabG (HRH33_03045), HRH33_04120, HRH33_06220, HRH33_06225, HRH33_10570, HRH33_15315, HRH33_18410, HRH33_20270, fabG (HRH33_20550).
3) (3R)-3-Hydroxybutanoyl-[acyl-carrier protein] <=> But-2-enoyl-[acyl-carrier protein]. (3R)-3-Hydroxybutanoyl-[acyl-carrier protein] <=> But-2-enoyl-[acyl-carrier protein] + H2O (R04428, EC 4.2.1.59). Catalysed by 3-hydroxyacyl-[acyl-carrier protein] dehydratase / trans-2-decenoyl-[acyl-carrier protein] isomerase: fabA (HRH33_09960); 3-hydroxyacyl-[acyl-carrier-protein] dehydratase: fabZ (HRH33_07215).
4) But-2-enoyl-[acyl-carrier protein] <=> Butyryl-[acp]. Butyryl-[acp] + NAD+ <=> But-2-enoyl-[acyl-carrier protein] + NADH + H+ (R04429, EC 1.3.1.9). Catalysed by enoyl-[acyl-carrier protein] reductase / trans-2-enoyl-CoA reductase (NAD+): HRH33_08910.
5) Butyryl-[acp] + Malonyl-[acyl-carrier protein] => 3-Oxohexanoyl-[acp]. Butyryl-[acp] + Malonyl-[acyl-carrier protein] <=> 3-Oxohexanoyl-[acp] + CO2 + Acyl-carrier protein (R04952, EC 2.3.1.179, 2.3.1.41). Catalysed by 3-oxoacyl-[acyl-carrier-protein] synthase I: HRH33_03055, fabB; 3-oxoacyl-[acyl-carrier-protein] synthase II: HRH33_03040, fabF.
6) 3-Oxohexanoyl-[acp] <=> (3R)-3-Hydroxyhexanoyl-[acyl-carrier protein]. (3R)-3-Hydroxyhexanoyl-[acyl-carrier protein] + NADP+ <=> 3-Oxohexanoyl-[acp] + NADPH + H+ (R04953, EC 1.1.1.100). Catalysed by 3-oxoacyl-[acyl-carrier protein] reductase: fabG, HRH33_04120, HRH33_06220, HRH33_06225, HRH33_10570, HRH33_15315, HRH33_18410, HRH33_20270.
7) (3R)-3-Hydroxyhexanoyl-[acyl-carrier protein] <=> trans-Hex-2-enoyl-[acp]. (3R)-3-Hydroxyhexanoyl-[acyl-carrier protein] <=> trans-Hex-2-enoyl-[acp] + H2O (R04954, EC 4.2.1.59). Catalysed by 3-hydroxyacyl-[acyl-carrier protein] dehydratase / trans-2-decenoyl-[acyl-carrier protein] isomerase: fabA; 3-hydroxyacyl-[acyl-carrier-protein] dehydratase: fabZ.
8) trans-Hex-2-enoyl-[acp] <=> Hexanoyl-[acp]. Hexanoyl-[acp] + NAD+ <=> trans-Hex-2-enoyl-[acp] + NADH + H+ (R04955, EC 1.3.1.9). Catalysed by enoyl-[acyl-carrier protein] reductase / trans-2-enoyl-CoA reductase (NAD+): HRH33_08910.
9) Hexanoyl-[acp] + Malonyl-[acyl-carrier protein] => 3-Oxooctanoyl-[acp]. Hexanoyl-[acp] + Malonyl-[acyl-carrier protein] <=> 3-Oxooctanoyl-[acp] + CO2 + Acyl-carrier protein (R04957, EC 2.3.1.179, 2.3.1.41). Catalysed by 3-oxoacyl-[acyl-carrier-protein] synthase I: HRH33_03055, fabB; 3-oxoacyl-[acyl-carrier-protein] synthase II: HRH33_03040, fabF.
10) 3-Oxooctanoyl-[acp] <=> (3R)-3-Hydroxyoctanoyl-[acyl-carrier protein]. (3R)-3-Hydroxyoctanoyl-[acyl-carrier protein] + NADP+ <=> 3-Oxooctanoyl-[acp] + NADPH + H+ (R04536, EC 1.1.1.100). Catalysed by 3-oxoacyl-[acyl-carrier protein] reductase: fabG, HRH33_04120, HRH33_06220, HRH33_06225, HRH33_10570, HRH33_15315, HRH33_18410, HRH33_20270.
11) (3R)-3-Hydroxyoctanoyl-[acyl-carrier protein] <=> trans-Oct-2-enoyl-[acp]. (3R)-3-Hydroxyoctanoyl-[acyl-carrier protein] <=> trans-Oct-2-enoyl-[acp] + H2O (R04537, EC 4.2.1.59). Catalysed by 3-hydroxyacyl-[acyl-carrier protein] dehydratase / trans-2-decenoyl-[acyl-carrier protein] isomerase: fabA; 3-hydroxyacyl-[acyl-carrier-protein] dehydratase: fabZ.
12) trans-Oct-2-enoyl-[acp] <=> Octanoyl-[acp]. Octanoyl-[acp] + NAD+ <=> trans-Oct-2-enoyl-[acp] + NADH + H+ (R04958, EC 1.3.1.9). Catalysed by enoyl-[acyl-carrier protein] reductase / trans-2-enoyl-CoA reductase (NAD+): HRH33_08910.
13) Octanoyl-[acp] + Malonyl-[acyl-carrier protein] => 3-Oxodecanoyl-[acp]. Octanoyl-[acp] + Malonyl-[acyl-carrier protein] <=> 3-Oxodecanoyl-[acp] + CO2 + Acyl-carrier protein (R04960, EC 2.3.1.179, 2.3.1.41). Catalysed by 3-oxoacyl-[acyl-carrier-protein] synthase I: HRH33_03055, fabB; 3-oxoacyl-[acyl-carrier-protein] synthase II: HRH33_03040, fabF.
14) 3-Oxodecanoyl-[acp] <=> (3R)-3-Hydroxydecanoyl-[acyl-carrier protein]. (3R)-3-Hydroxydecanoyl-[acyl-carrier protein] + NADP+ <=> 3-Oxodecanoyl-[acp] + NADPH (R04534, EC 1.1.1.100). Catalysed by 3-oxoacyl-[acyl-carrier protein] reductase: fabG, HRH33_04120, HRH33_06220, HRH33_06225, HRH33_10570, HRH33_15315, HRH33_18410, HRH33_20270.
15) (3R)-3-Hydroxydecanoyl-[acyl-carrier protein] <=> trans-Dec-2-enoyl-[acp]. (3R)-3-Hydroxydecanoyl-[acyl-carrier protein] <=> trans-Dec-2-enoyl-[acp] + H2O (R04535, EC 4.2.1.59). Catalysed by 3-hydroxyacyl-[acyl-carrier protein] dehydratase / trans-2-decenoyl-[acyl-carrier protein] isomerase: fabA; 3-hydroxyacyl-[acyl-carrier-protein] dehydratase: fabZ.
16) trans-Dec-2-enoyl-[acp] <=> Decanoyl-[acp]. Decanoyl-[acp] + NAD+ <=> trans-Dec-2-enoyl-[acp] + NADH + H+ (R04961, EC 1.3.1.9). Catalysed by enoyl-[acyl-carrier protein] reductase / trans-2-enoyl-CoA reductase (NAD+): HRH33_08910.
17) Decanoyl-[acp] + Malonyl-[acyl-carrier protein] => 3-Oxododecanoyl-[acp]. Decanoyl-[acp] + Malonyl-[acyl-carrier protein] <=> 3-Oxododecanoyl-[acp] + CO2 + Acyl-carrier protein (R04963, EC 2.3.1.179, 2.3.1.41). Catalysed by 3-oxoacyl-[acyl-carrier-protein] synthase I: HRH33_03055, fabB; 3-oxoacyl-[acyl-carrier-protein] synthase II: HRH33_03040, fabF.
18) 3-Oxododecanoyl-[acp] <=> (3R)-3-Hydroxydodecanoyl-[acyl-carrier protein]. (3R)-3-Hydroxydodecanoyl-[acyl-carrier protein] + NADP+ <=> 3-Oxododecanoyl-[acp] + NADPH + H+ (R04964, EC 1.1.1.100). Catalysed by 3-oxoacyl-[acyl-carrier protein] reductase: fabG, HRH33_04120, HRH33_06220, HRH33_06225, HRH33_10570, HRH33_15315, HRH33_18410, HRH33_20270.
19) (3R)-3-Hydroxydodecanoyl-[acyl-carrier protein] <=> trans-Dodec-2-enoyl-[acp]. (3R)-3-Hydroxydodecanoyl-[acyl-carrier protein] <=> trans-Dodec-2-enoyl-[acp] + H2O (R04965, EC 4.2.1.59). Catalysed by 3-hydroxyacyl-[acyl-carrier protein] dehydratase / trans-2-decenoyl-[acyl-carrier protein] isomerase: fabA; 3-hydroxyacyl-[acyl-carrier-protein] dehydratase: fabZ.
20) trans-Dodec-2-enoyl-[acp] <=> Dodecanoyl-[acyl-carrier protein]. Dodecanoyl-[acyl-carrier protein] + NAD+ <=> trans-Dodec-2-enoyl-[acp] + NADH + H+ (R04724, EC 1.3.1.9). Catalysed by enoyl-[acyl-carrier protein] reductase / trans-2-enoyl-CoA reductase (NAD+): HRH33_08910.
21) Dodecanoyl-[acyl-carrier protein] + Malonyl-[acyl-carrier protein] => 3-Oxotetradecanoyl-[acp]. Dodecanoyl-[acyl-carrier protein] + Malonyl-[acyl-carrier protein] <=> 3-Oxotetradecanoyl-[acp] + CO2 + Acyl-carrier protein (R04726, EC 2.3.1.179, 2.3.1.41). Catalysed by 3-oxoacyl-[acyl-carrier-protein] synthase I: HRH33_03055, fabB; 3-oxoacyl-[acyl-carrier-protein] synthase II: HRH33_03040, fabF.
22) 3-Oxotetradecanoyl-[acp] <=> (3R)-3-Hydroxytetradecanoyl-[acyl-carrier protein]. (3R)-3-Hydroxytetradecanoyl-[acyl-carrier protein] + NADP+ <=> 3-Oxotetradecanoyl-[acp] + NADPH + H+ (R04566, EC 1.1.1.100). Catalysed by 3-oxoacyl-[acyl-carrier protein] reductase: fabG, HRH33_04120, HRH33_06220, HRH33_06225, HRH33_10570, HRH33_15315, HRH33_18410, HRH33_20270.
23) (3R)-3-Hydroxytetradecanoyl-[acyl-carrier protein] <=> trans-Tetradec-2-enoyl-[acp]. (3R)-3-Hydroxytetradecanoyl-[acyl-carrier protein] <=> trans-Tetradec-2-enoyl-[acp] + H2O (R04568, EC 4.2.1.59). Catalysed by 3-hydroxyacyl-[acyl-carrier protein] dehydratase / trans-2-decenoyl-[acyl-carrier protein] isomerase: fabA; 3-hydroxyacyl-[acyl-carrier-protein] dehydratase: fabZ.
24) trans-Tetradec-2-enoyl-[acp] <=> Tetradecanoyl-[acp]. Tetradecanoyl-[acp] + NAD+ <=> trans-Tetradec-2-enoyl-[acp] + NADH + H+ (R04966, EC 1.3.1.9). Catalysed by enoyl-[acyl-carrier protein] reductase / trans-2-enoyl-CoA reductase (NAD+): HRH33_08910.
25) Tetradecanoyl-[acp] + Malonyl-[acyl-carrier protein] => 3-Oxohexadecanoyl-[acp]. Tetradecanoyl-[acp] + Malonyl-[acyl-carrier protein] <=> 3-Oxohexadecanoyl-[acp] + CO2 + Acyl-carrier protein (R04968, EC 2.3.1.179, 2.3.1.41). Catalysed by 3-oxoacyl-[acyl-carrier-protein] synthase I: HRH33_03055, fabB; 3-oxoacyl-[acyl-carrier-protein] synthase II: HRH33_03040, fabF.
26) 3-Oxohexadecanoyl-[acp] <=> (3R)-3-Hydroxypalmitoyl-[acyl-carrier protein]. (3R)-3-Hydroxypalmitoyl-[acyl-carrier protein] + NADP+ <=> 3-Oxohexadecanoyl-[acp] + NADPH + H+ (R04543, EC 1.1.1.100). Catalysed by 3-oxoacyl-[acyl-carrier protein] reductase: fabG, HRH33_04120, HRH33_06220, HRH33_06225, HRH33_10570, HRH33_15315, HRH33_18410, HRH33_20270.
27) (3R)-3-Hydroxypalmitoyl-[acyl-carrier protein] <=> trans-Hexadec-2-enoyl-[acp]. (3R)-3-Hydroxypalmitoyl-[acyl-carrier protein] <=> trans-Hexadec-2-enoyl-[acp] + H2O (R04544, EC 4.2.1.59). Catalysed by 3-hydroxyacyl-[acyl-carrier protein] dehydratase / trans-2-decenoyl-[acyl-carrier protein] isomerase: fabA; 3-hydroxyacyl-[acyl-carrier-protein] dehydratase: fabZ.
28) trans-Hexadec-2-enoyl-[acp] <=> Hexadecanoyl-[acp]. Hexadecanoyl-[acp] + NAD+ <=> trans-Hexadec-2-enoyl-[acp] + NADH + H+ (R04969, EC 1.3.1.9). Catalysed by enoyl-[acyl-carrier protein] reductase / trans-2-enoyl-CoA reductase (NAD+): HRH33_08910.

[Fatty acid biosynthesis, initiation (module M00082, complete in this genome)]
1) Acetyl-CoA <=> Malonyl-CoA. ATP + Acetyl-CoA + HCO3- <=> ADP + Orthophosphate + Malonyl-CoA (R00742, EC 6.4.1.2). Catalysed by acetyl-CoA carboxylase, biotin carboxylase subunit: accC (HRH33_03935), HRH33_13510; acetyl-CoA carboxylase carboxyl transferase subunit alpha: HRH33_07240; acetyl-CoA carboxylase carboxyl transferase subunit beta: HRH33_18140; acetyl-CoA carboxylase biotin carboxyl carrier protein: HRH33_03940, HRH33_13505.
2) Malonyl-CoA => Malonyl-[acyl-carrier protein]. Malonyl-CoA + Acyl-carrier protein <=> CoA + Malonyl-[acyl-carrier protein] (R01626, EC 2.3.1.39). Catalysed by [acyl-carrier-protein] S-malonyltransferase: fabD (HRH33_20555).
3) From the substrate of step 1: Acetyl-CoA => Acetyl-[acyl-carrier protein]. Reaction R01624. No gene is listed for this step.
4) Acetyl-[acyl-carrier protein] + Malonyl-[acyl-carrier protein] => Acetoacetyl-[acp]. Reaction R04355 (HRH33_03055, fabB, HRH33_03040, fabF), as in step 1 of module M00083.
  Alternative to steps 3-4: Acetyl-CoA + Malonyl-[acyl-carrier protein] => Acetoacetyl-[acp]. Acetyl-CoA + Malonyl-[acyl-carrier protein] <=> Acetoacetyl-[acp] + CoA + CO2 (R10707, EC 2.3.1.180). Catalysed by 3-oxoacyl-[acyl-carrier-protein] synthase III: HRH33_19325.

[Further reactions]
  Hexadecanoic acid => Palmitoyl-CoA. ATP + Hexadecanoic acid + CoA <=> AMP + Palmitoyl-CoA + Diphosphate (R01280, EC 6.2.1.3). Catalysed by long-chain-fatty-acid---CoA ligase: HRH33_09995, HRH33_15300, HRH33_21090, HRH33_21095.
  Acyl-[acyl-carrier protein] + Malonyl-[acyl-carrier protein] => 3-Oxoacyl-[acyl-carrier protein]. Acyl-[acyl-carrier protein] + Malonyl-[acyl-carrier protein] <=> 3-Oxoacyl-[acyl-carrier protein] + CO2 + Acyl-carrier protein (R02768, EC 2.3.1.179, 2.3.1.41). Catalysed by 3-oxoacyl-[acyl-carrier-protein] synthase I: HRH33_03055, fabB; 3-oxoacyl-[acyl-carrier-protein] synthase II: HRH33_03040, fabF.
  3-Oxoacyl-[acyl-carrier protein] <=> (3R)-3-Hydroxyacyl-[acyl-carrier protein]. (3R)-3-Hydroxyacyl-[acyl-carrier protein] + NADP+ <=> 3-Oxoacyl-[acyl-carrier protein] + NADPH + H+ (R02767, EC 1.1.1.100). Catalysed by 3-oxoacyl-[acyl-carrier protein] reductase: fabG, HRH33_04120, HRH33_06220, HRH33_06225, HRH33_10570, HRH33_15315, HRH33_18410, HRH33_20270.
  (3R)-3-Hydroxyacyl-[acyl-carrier protein] <=> trans-2,3-Dehydroacyl-[acyl-carrier protein]. (3R)-3-Hydroxyacyl-[acyl-carrier protein] <=> trans-2,3-Dehydroacyl-[acyl-carrier protein] + H2O (R10208, EC 4.2.1.59). Catalysed by 3-hydroxyacyl-[acyl-carrier protein] dehydratase / trans-2-decenoyl-[acyl-carrier protein] isomerase: fabA; 3-hydroxyacyl-[acyl-carrier-protein] dehydratase: fabZ.
  trans-2,3-Dehydroacyl-[acyl-carrier protein] <=> Acyl-[acyl-carrier protein]. Acyl-[acyl-carrier protein] + NAD+ <=> trans-2,3-Dehydroacyl-[acyl-carrier protein] + NADH + H+ (R01403, EC 1.3.1.9). Catalysed by enoyl-[acyl-carrier protein] reductase / trans-2-enoyl-CoA reductase (NAD+): HRH33_08910.
  Hexadecanoyl-[acp] + Malonyl-[acyl-carrier protein] => 3-Oxostearoyl-[acp]. Hexadecanoyl-[acp] + Malonyl-[acyl-carrier protein] <=> 3-Oxostearoyl-[acp] + Acyl-carrier protein + CO2 (R07762, EC 2.3.1.179, 2.3.1.41). Catalysed by 3-oxoacyl-[acyl-carrier-protein] synthase I: HRH33_03055, fabB; 3-oxoacyl-[acyl-carrier-protein] synthase II: HRH33_03040, fabF.
  3-Oxostearoyl-[acp] <=> (3R)-3-Hydroxyoctadecanoyl-[acyl-carrier protein]. 3-Oxostearoyl-[acp] + NADPH + H+ <=> (3R)-3-Hydroxyoctadecanoyl-[acyl-carrier protein] + NADP+ (R07763, EC 1.1.1.100). Catalysed by 3-oxoacyl-[acyl-carrier protein] reductase: fabG, HRH33_04120, HRH33_06220, HRH33_06225, HRH33_10570, HRH33_15315, HRH33_18410, HRH33_20270.
  (3R)-3-Hydroxyoctadecanoyl-[acyl-carrier protein] <=> (2E)-Octadecenoyl-[acp]. (3R)-3-Hydroxyoctadecanoyl-[acyl-carrier protein] <=> (2E)-Octadecenoyl-[acp] + H2O (R07764, EC 2.3.1.-, 4.2.1.-). Catalysed by 3-hydroxyacyl-[acyl-carrier-protein] dehydratase: fabZ.
  trans-Dec-2-enoyl-[acp] <=> cis-Dec-3-enoyl-[acp] (R07639, EC 5.3.3.14). Catalysed by 3-hydroxyacyl-[acyl-carrier protein] dehydratase / trans-2-decenoyl-[acyl-carrier protein] isomerase: fabA.
  Long-chain fatty acid => Long-chain acyl-CoA. ATP + Long-chain fatty acid + CoA <=> AMP + Diphosphate + Long-chain acyl-CoA (R00390, EC 6.2.1.3). Catalysed by long-chain-fatty-acid---CoA ligase: HRH33_09995, HRH33_15300, HRH33_21090, HRH33_21095.

[Other genes on the map]
  HRH33_03115: acyl carrier protein [K02078]
  HRH33_03120: acyl carrier protein [K02078]
  acpP (HRH33_15795): acyl carrier protein [K02078]
  acpP (HRH33_20545): acyl carrier protein [K02078]

[Modules complete in this genome]
  beta-Oxidation, acyl-CoA synthesis (M00086)
  Fatty acid biosynthesis, initiation (M00082)
  Fatty acid biosynthesis, elongation (M00083)
